Ascorbate and aldarate metabolism in Glutamicibacter sp.
Subsystem of Glutamicibacter_sp__S15_bc15__testmultiplegenomes_RAST_fbamodel_SEED_model (TheMEMOLab/SalmonMicrobialGenomeAtlas_SMGA), a genome-scale metabolic model of Glutamicibacter sp.. It holds 5 reactions and 4 genes.
The model file names no subsystems; reactions are grouped by the subsystem or pathway that their identifiers have in BiGG, VMH, KEGG or MetaCyc, so a group may be only a fragment of its pathway.

reaction | equation | compartment | EC | gene rule | PMID
rxn02279_c0: L gulono 1 4 lactone oxygen 2 oxidoreductase | O2 + L-Gulonolactone → H2O2 + L-xylo-Hexulonolactone | cytosol_0 | 1.1.3.8 | Glutamicibacter_sp._S15_bc15__testmultiplegenomes.RAST.CDS.677 | -
rxn00449_c0: rxn00449 | L-Ascorbate + H+ ⇌ L-xylo-Hexulonolactone | cytosol_0 | 1.1.3.8 | Glutamicibacter_sp._S15_bc15__testmultiplegenomes.RAST.CDS.677 | -
rxn07845_c0: D-glucarate hydro-lyase | D-Glucarate → H2O + 2-Dehydro-3-deoxy-D-glucarate | cytosol_0 | 4.2.1.40 | Glutamicibacter_sp._S15_bc15__testmultiplegenomes.RAST.CDS.3730 | -
rxn01989_c0: D-Glucarate hydro-lyase | D-Glucarate → H2O + 5-Dehydro-4-deoxy-D-glucarate | cytosol_0 | 4.2.1.40 | Glutamicibacter_sp._S15_bc15__testmultiplegenomes.RAST.CDS.3730 | -
rxn01634_c0: 5-Dehydro-4-deoxy-D-glucarate hydro-lyase (decarboxylating) | H+ + 5-Dehydro-4-deoxy-D-glucarate → H2O + CO2 + 2,5-Dioxopentanoate | cytosol_0 | 4.2.1.41 | Glutamicibacter_sp._S15_bc15__testmultiplegenomes.RAST.CDS.3726 or Glutamicibacter_sp._S15_bc15__testmultiplegenomes.RAST.CDS.3727 | -